# Traes_4AL_72ECC7747 targets (part 2 of 2)

Organism: Triticum aestivum
Source: PlantRegMap

Genes with the motif in their promoter, continued:
Traes_2AL_353519FC6 Traes_5DL_68B1C07C2 TRAES3BF049300050CFD_g Traes_7AL_CA0186AF1 EPlTAEG00000003248 TRAES3BF041800060CFD_g EPlTAEG00000005817 Traes_5AL_7BBF9A84C Traes_7DL_92B71F0EB EPlTAEG00000009288 TRAES3BF006900020CFD_TG Traes_2AS_6DBCC813D TRAES3BF007300570CFD_g Traes_4AL_9C45E44E9 Traes_3AL_CE7C379BA Traes_4BL_BE1548AB4 TRAES3BF171300030CFD_g EPlTAEG00000003164 Traes_5AL_AAFD7AFA9 TRAES3BF177200040CFD_g Traes_7DL_DD86E853B Traes_3AL_400ED5FB9 Traes_4DL_2643977E6 Traes_2AL_D4C6AAF97 Traes_5DL_AC2377B45
Traes_5AL_A3BC9841C TRAES3BF068500070CFD_g Traes_1DL_4C7DD8BC9 Traes_6AS_FCFE7953F EPlTAEG00000000605 Traes_1AS_2A6106169 Traes_2DL_04A52849C EPlTAEG00000009020 Traes_2BS_72316FB4A Traes_7BL_9E317F405 Traes_7AL_B6140CC4C Traes_5BL_68A5FC522 Traes_4BS_A5F651D85 Traes_7AL_88E62840F Traes_5AL_DE9159EB5 Traes_3AL_8F11C0845 Traes_4AL_4296DBA40 Traes_2BL_53636F938 Traes_6AS_0A92A2224 EPlTAEG00000009055 Traes_4DS_20954D32D Traes_6BL_9353FB6E5 TRAES3BF006900050CFD_TG EPlTAEG00000009397 EPlTAEG00000002190
Traes_7BL_EE497B451 Traes_2BL_08F554A3C Traes_2DL_904D438E4 Traes_5BL_CFE26736C Traes_1BL_E9955A18A Traes_5DL_21B9CAB8D Traes_2BL_0FEB31E96 Traes_2AS_5D4814B59 Traes_3DL_E45C3D469 Traes_6BL_75EE85AE8 Traes_5DL_6B9E89717 EPlTAEG00000003696 Traes_5DL_0924913F8 Traes_4BL_AAC8ADF70 Traes_5BS_06DE9AA07 EPlTAEG00000003606 Traes_2DL_E14B9F774 Traes_4AL_72A03AD23 TRAES3BF058700010CFD_g Traes_7BS_3287CF395 Traes_2AL_6658C841F Traes_6BL_CCCC75EB31 Traes_4BL_6A1036CB5 Traes_1DL_37D5865CA Traes_2AL_FBB87F773
Traes_3DL_B9D917558 EPlTAEG00000009048 Traes_5DL_8ED373628 Traes_4BL_5A1FA0C17 Traes_7DS_BE450AFCF Traes_3AL_3200489D8 Traes_6AS_006C344A3 Traes_1BL_FDBBC5E8F Traes_3DL_2C50C523C Traes_1AL_99C0FB6F6 Traes_5AL_BB0405CD3 Traes_2BL_EAA61B1CF EPlTAEG00000009058 Traes_4AL_0A92A2224 Traes_3AS_30C0DAE8F Traes_1DL_49D55FBB1 Traes_3AL_A25471240 Traes_4DL_0911FA5C6 Traes_7DL_13621DE2E Traes_2DL_A208876FE Traes_7AS_6FD42935C Traes_4AS_8B0F46382 EPlTAEG00000004455 Traes_6BL_BC49B6547 Traes_1AL_130BFA4F7
Traes_5DL_D8B9CEDE8 EPlTAEG00000007267 Traes_2DL_286B0ED0A Traes_5BL_09B872003 Traes_2BL_8BEA9CE1B Traes_1DS_2935DD94C Traes_6BS_9FD2AB58A Traes_2AS_36FD0C1A43 EPlTAEG00000004270 Traes_4AL_71305BD00 Traes_7DL_27FDC0FC6 Traes_7DS_7E0C2AD28 Traes_6AS_61B82B726 Traes_5AL_D192E4CE6 EPlTAEG00000002489 Traes_1BS_F56012515 EPlTAEG00000002750 Traes_6DL_F2D6BE7C1 Traes_5BL_369BF7271 Traes_2BS_2FD11BB87 Traes_1AL_12FE5575D Traes_4BL_287CE7BD0 EPlTAEG00000004723 Traes_2AS_855B13EDC EPlTAEG00000000403
TRAES3BF105000030CFD_g Traes_7DS_9557B9330 Traes_4DS_2A5B4C4C4 Traes_2BL_181134445 Traes_7AS_C8195C419 Traes_4BL_2823D36CB Traes_4DL_4C78C56A4 Traes_2AL_55545E2AD Traes_3AL_AD06F4467 TRAES3BF044300010CFD_g Traes_5BL_6E5FBD11D Traes_2BS_4D5D28C9F Traes_3AS_1DEBF1E8B Traes_2BL_45BE2E2BF Traes_2AL_C6F2FA817 Traes_4AL_F8252CB1F Traes_1DS_7B4142520 Traes_1AL_446F3325D EPlTAEG00000007297 Traes_4DS_4DD992DAD Traes_1DS_AF1D10B40 Traes_2DS_31D0B7129 Traes_5AL_234C31DC4 Traes_2BS_CCA9B58A3 EPlTAEG00000004132
Traes_4DL_99308AE34 Traes_5AS_EEF57075D2 EPlTAEG00000002742 Traes_2DS_D6B4D6BF8 Traes_2AL_54BA1A73C TRAES3BF038300020CFD_g Traes_2AS_17AD96CEE EPlTAEG00000005933 Traes_2AS_DE74C38CD EPlTAEG00000009484 Traes_2DL_BEFA5F419 Traes_1BL_6072B1B30 Traes_7AS_8B6443B0B Traes_7DL_945301767 Traes_5BL_9C1318B2F Traes_5BS_6D318FCF2 Traes_1BS_FB3E0601A Traes_4AS_EC04D9E8A Traes_1BS_9F4D9ABBF Traes_7BL_5A5A096A41 TRAES3BF068500090CFD_g Traes_2BS_C51A7FD9A Traes_6BL_F9F065E7F Traes_3AS_4012B35C8 EPlTAEG00000006725
EPlTAEG00000000362 EPlTAEG00000001942 Traes_4AS_2C38A16A4 Traes_3AL_E9BF942C7 EPlTAEG00000003762 Traes_4DS_2A1467740 Traes_2DS_90C52E7AF Traes_1DL_F16C961F7 Traes_4BS_673F453B4 Traes_5BS_4A9227BEE Traes_5BL_5532FFF54 Traes_2BL_DB7F83A6A Traes_5DL_F51D9101D Traes_1AL_20886CABD Traes_1DS_8D64B08C4 Traes_2BS_CD2BF6897 Traes_2AS_F5CEFB130 TRAES3BF155600050CFD_TG TRAES3BF006900040CFD_TG Traes_7BL_3FD99B75C Traes_4AS_F7DEE0A0A Traes_5BL_64E510890 Traes_6AL_0E21C52D0 Traes_2AS_74233CD53 Traes_1DS_783351B30
TRAES3BF266400060CFD_TG Traes_2BL_B2B719C14 Traes_5BL_494B420A9 TRAES3BF058700100CFD_g Traes_2AL_B70BE41E5 EPlTAEG00000002084 TRAES3BF066700100CFD_g Traes_4AL_187EB3AAD Traes_6BS_2AC1BC85E Traes_5AL_18EAB0038 TRAES3BF089500010CFD_TG Traes_5DL_DC941F119 Traes_4AL_344F9590F Traes_5BL_1A633D7D0 Traes_4DL_2527CA8BF Traes_2AL_14C86F69F TRAES3BF044200110CFD_TG Traes_2AL_1FFE70BD0 Traes_2AL_C1C6492B3 Traes_7BS_0D04887DA Traes_7BL_4B3EE71A8 Traes_6DS_9A2DC15D5 Traes_7AS_10F2F6C8B Traes_2DL_865346DA2 Traes_4AL_8F226D89F
Traes_2DL_772C0DE04 Traes_1BL_E74DF4F3B Traes_7AS_3DBC344D8 Traes_2BL_8712BF795 TRAES3BF261600020CFD_g Traes_6BS_3514380C6 TRAES3BF008100010CFD_g Traes_4AL_49C03FD69 EPlTAEG00000008337 Traes_6AS_AAFB69F4D Traes_3AL_D91A03B1C Traes_4BS_C5D5D6D52 Traes_7DL_93AAB1272 Traes_7AL_0034EF1C2 Traes_2DL_617DB5FC6 EPlTAEG00000003636 Traes_2DS_A3F7307B8 EPlTAEG00000009547 EPlTAEG00000003932 Traes_5BL_9C474D79A Traes_6AS_A8FB7313F Traes_4AS_CB1F29F48 Traes_4DS_111C0C8C5 Traes_4BS_72895AA44 EPlTAEG00000000413
Traes_2BL_432C191B71 Traes_2DS_819A60F1E Traes_2DS_39C68EED9 EPlTAEG00000005715 TRAES3BF045500200CFD_g Traes_4AL_919631E71 Traes_7BS_E077BE2A2 Traes_5BL_8ACC7B4DE Traes_7AS_7F6FE208E Traes_5DL_F7F10739D EPlTAEG00000002087 Traes_2AL_57FC9AD0A Traes_5AS_41F09D9BA Traes_5BL_004D266B2 Traes_7DS_AC8E668CD Traes_7BL_65B9384BF TRAES3BF156300010CFD_g TRAES3BF105300080CFD_g Traes_1AL_48F565722 Traes_6DL_94F1C2137 Traes_7AL_B6140CC4C1 Traes_2DL_8D717B7771 Traes_3DS_B1BEC16FE TRAES3BF007900020CFD_g Traes_2BS_7F1B09113
Traes_7AL_2190E63ED TRAES3BF049800040CFD_g Traes_6DL_D1A5ADC16 Traes_1DS_188B039CA Traes_5AL_260C76A64 Traes_4AS_4BD36D21D Traes_4AL_9D87F3E47 Traes_3AL_E5BB092DA TRAES3BF041300030CFD_g Traes_4DS_D114D3A19 EPlTAEG00000006050 Traes_5DL_7188CE002 EPlTAEG00000006216 Traes_4AL_824C5E0F6 Traes_4AL_A3091D983 EPlTAEG00000006973 EPlTAEG00000009510 Traes_7DL_F22970CC8 Traes_5AL_84AF4670A Traes_5DL_724CF18AE Traes_3AS_8F11C0845 Traes_7DS_D0D8AA00F Traes_2BS_E9DF7190B Traes_4BL_6CBAED5931 Traes_4DL_C5DE1CCFB
Traes_2DL_E848D9FEE Traes_5AL_5BA099154 Traes_7AL_E348F691A Traes_5BL_F312E36F7 Traes_4DL_CEEEE7124 Traes_1DL_DC7AE0931 Traes_2AL_57C9471E6 Traes_4AL_9FBB8D86B Traes_2DS_FD1FB5462 Traes_1BL_DC75B5C62 Traes_2BL_5C20CC0D8 Traes_4AL_CE5670268 Traes_1AS_B7AB828CB Traes_5DL_7DFD41129 Traes_4DL_D5EF79E9E Traes_1BS_78F0B2BA3 Traes_7BL_CEB031295 Traes_2BS_976464577 EPlTAEG00000008729 Traes_7AL_C95FA61AF Traes_5BS_1EB39DEF6 EPlTAEG00000003784 Traes_6BS_E666616D0 EPlTAEG00000008335 Traes_2DS_CDDFD01E4
Traes_4BS_F83CB32DD Traes_2BS_F1BD842AB EPlTAEG00000003187 Traes_4BL_0A92A2224 EPlTAEG00000001419 Traes_1DL_E3A5B2257 Traes_3DL_81206B1AD Traes_1AL_E502BE30B Traes_4AL_632F66C05 TRAES3BF069100030CFD_g Traes_5DL_5102E4BB3 Traes_3AS_FE20AA3A41 Traes_4BS_1794BA59F Traes_7BL_3949B307E Traes_7DS_EC66F8662 Traes_4AS_AE0400597 Traes_6AL_869ECBDCD Traes_4BS_27196A60F Traes_1BL_A70FF8747 Traes_5DL_C1A41151E Traes_4AL_950BBBFA8 TRAES3BF092700010CFD_TG Traes_2DL_DECB6FBDB Traes_4BS_163E4BC8C Traes_5DL_9F66EA4E7
Traes_3DL_509B909D2 Traes_1AL_AF1D10B40 Traes_2AS_36FD0C1A4 Traes_4DS_339CBEA25 Traes_7BL_0D88BEC92 Traes_3DL_FBDAB64AA Traes_1BS_42B800C2F Traes_1AL_E833C75EA Traes_2AL_4D4595F8A Traes_2BS_14CA35D5D Traes_7BL_939037C8B Traes_4BL_275DF6701 Traes_4BL_8539D8961 Traes_1AL_6ECBF9A0F EPlTAEG00000004591 TRAES3BF082600110CFD_g Traes_2AL_0FCFF1120 EPlTAEG00000010007 Traes_7AL_ED4188A20 Traes_1BS_89C78D2DA Traes_6AS_5D5AFB92E EPlTAEG00000009685 Traes_3AS_2D7BAC864 Traes_1AL_D963D0691 EPlTAEG00000001506
Traes_5DL_9F421ABDC Traes_3AS_351FF9F61 EPlTAEG00000006833 Traes_3DL_2BC90B880 Traes_7AL_DB96A5939 Traes_1DL_C5F65B9D4 Traes_7DS_60A8AFEEF Traes_3DL_7FF56E663 Traes_6BL_B2D164E8B Traes_2AL_78E9FF61A Traes_4BL_B075EFE84 Traes_1AS_36AF74187 Traes_5AL_A6113EBAF Traes_7AL_766C9185F Traes_6DL_DE41879251 Traes_2DS_92C72B121 Traes_7BL_923535853 Traes_1BL_E977DCEF3 Traes_2DL_B49BF1781 Traes_2AS_4D5D28C9F1 Traes_3DL_1CC5B3AEE Traes_6DL_84F3D2797 Traes_1DL_AFDF3B024 Traes_2BS_4C402296B Traes_7AS_7577D92CD
Traes_2DL_F5763587B Traes_5DL_9D5251A59 Traes_4AL_CED469CC5 Traes_6DS_8F11C08451 EPlTAEG00000002081 EPlTAEG00000007954 Traes_1AL_3EDE368EB Traes_2BL_A860B0FDB Traes_1AL_CD4CD4179 Traes_2AS_07D0718C7 Traes_7DL_6BA94028A Traes_7DL_B26E341BE TRAES3BF276100030CFD_g Traes_7AS_B16A72F4C Traes_5DL_36EA2ED14 EPlTAEG00000002590 Traes_2BS_5E3DB8CA9 Traes_1AL_41FDFD61D Traes_7DS_7C3D6DA37 Traes_1AL_712AAC3AE Traes_7DL_368399B7A Traes_6DL_4B1BCBFD7 Traes_4DS_7394D3FBE Traes_1AS_17D1F272C Traes_1AL_47171B309
Traes_2BL_8F3FAEECB Traes_2DL_C0BAE586D Traes_3AL_3D57C3D4A Traes_4BL_9E890B7B3 Traes_6BS_0A92A2224 Traes_3AS_77CBFA352 Traes_5BL_A6C9022BD EPlTAEG00000002260 Traes_5BL_00AE8C934 Traes_7AS_921883BE6 TRAES3BF085200040CFD_g Traes_1BS_DCC9DF5D0 Traes_3DL_62979AA6E Traes_6AL_C7183F4C4 Traes_2DS_156FFFDA3 EPlTAEG00000008297 Traes_7AS_984BFFAB4 Traes_2BS_93359C350 Traes_7AL_0A92A2224 Traes_6AL_AA5E171CD Traes_2AL_F9D41513C Traes_5DL_24C27A986 Traes_1BL_0448CA1B2 Traes_1AS_143816DF1 Traes_2AL_4D5D28C9F
Traes_2AS_BCB46309A Traes_7AS_C8A05B267 Traes_1DS_7E7D20DFB Traes_4BL_E463C3B8B Traes_6DS_7A34990E3 EPlTAEG00000001652 Traes_2BL_A94143EB8 Traes_1BS_2D4673CF1 Traes_1DL_306B923C0 Traes_5DS_B50422CEE Traes_6DL_2674E34D4 Traes_6DL_7DF0CA833 EPlTAEG00000004390 Traes_5BL_94950E369 Traes_2BS_8BFBAE495 TRAES3BF101400050CFD_g Traes_5BS_0A92A2224 Traes_7DS_7EECD7F6A Traes_1DL_8A2869298 Traes_5AS_EC39BB7B6 Traes_4DL_5612CF456 TRAES3BF051200100CFD_g Traes_2DL_7D9B268A1 Traes_7AS_1839BE651 Traes_2AS_4D5D28C9F
Traes_1BL_CB2F6F1F6 Traes_2BL_F97941189 TRAES3BF114000060CFD_g Traes_6AL_2C61320D2 Traes_1BL_78D0F4408 Traes_6AS_AF1D10B40 Traes_5DS_C3954A1CD Traes_4DL_FEBFDE990 EPlTAEG00000000380 Traes_1AL_A9E395016 Traes_2BL_2476DB0F1 Traes_7BL_57F75665B Traes_2DL_82737388E Traes_6DL_21E21F3F2 TRAES3BF090000010CFD_g Traes_6BS_B6C664401 Traes_5BL_DE557099D EPlTAEG00000004429 EPlTAEG00000007727 EPlTAEG00000006974 Traes_1BS_627F469E8 Traes_7AL_EBAE16330 Traes_7DS_15DBDBFE7 Traes_6AL_6FC4D50DA Traes_4AL_72A055827
Traes_4BS_4028323CA Traes_3DL_5FE7C92A7 Traes_5BL_DA44BDBC2 TRAES3BF041900010CFD_g Traes_2AS_C688EB0A6 Traes_2AL_2DB032217 Traes_6DL_506349BAB Traes_4AL_320703FD2 Traes_7DL_A321818FB Traes_5BL_B55F708EC Traes_2DL_F6DE8BE15 Traes_6DL_839F38473 Traes_7DL_CDB96268D Traes_3AL_0A6D69D45 EPlTAEG00000006093 TRAES3BF117700010CFD_g Traes_1DS_70C803692 EPlTAEG00000006371 Traes_1AS_63EFE56B4 Traes_4BL_4C9A415F3 Traes_5BL_34FB1D39C Traes_5BL_D45BBFEBC Traes_7DS_4E621A250 Traes_2DL_36D8ACEF5 Traes_5BL_1F502BF71
Traes_5BS_19010BBF8 Traes_1BL_04EBF6A19 TRAES3BF008300010CFD_g TRAES3BF144700070CFD_g Traes_6BL_4F80F56B1 Traes_7AS_F4E37E481 Traes_5DS_68FB00F73 Traes_1BL_3DF7559DC Traes_6AS_D958BD625 Traes_4DL_FB5D1C901 Traes_4AS_08AAC1CDF Traes_5AS_4D5D28C9F EPlTAEG00000004861 Traes_5DS_4B202D43B Traes_6BL_ACE5A7934 Traes_1DL_EEBABD782 EPlTAEG00000003693 Traes_6AS_D0963F0C4 Traes_2BS_33981FD61 Traes_3AS_5C7F23822 Traes_7DS_E70DBD2D7 Traes_3B_CA706317E1 Traes_5DL_264309F34 Traes_1AL_A090775E5 EPlTAEG00000006047
TRAES3BF091200070CFD_g Traes_3AL_30C211BB7 Traes_5AL_23AC7877A Traes_7AL_F516C7DFF Traes_6AL_541B0B87B EPlTAEG00000006344 TRAES3BF026700090CFD_g Traes_5BL_1E806B532 TRAES3BF040600060CFD_ncg Traes_7BL_656548252 Traes_2AS_972F2CECA Traes_4BL_D78247059 Traes_4DL_CBB52D771 EPlTAEG00000004928 Traes_2DL_AB324879E Traes_6DL_8A0C2A2F3 Traes_2BL_3237AA694 Traes_3DS_E7EFF879A Traes_7BL_045FB21EF Traes_2BL_574A68D2E TRAES3BF068800030CFD_g TRAES3BF034800080CFD_g Traes_1AL_9AD1286AC Traes_7AS_F38BE6DA7 Traes_2BS_6015BC7C6
Traes_7BS_42F8A57EA Traes_1AL_7F39C80DD Traes_4BL_4C521534F Traes_6DS_FB937971C Traes_5AL_68C659562 Traes_1BS_5F9376FB9 Traes_1DL_F5626C47E Traes_3AL_9E68758C4 Traes_2BS_A17BB4BAC Traes_2DS_EB3078B51 Traes_3DS_E1BF0B967 Traes_6DS_79FB88A68 Traes_3AL_729C392FB Traes_6DS_FCE374FA9 Traes_6AL_D689C01A3 Traes_5BS_B617B3E54 Traes_6AS_621033E52 Traes_4AL_DFCF80A9A Traes_5AL_206C0CE33 Traes_6AL_EC3EDACB9 Traes_6DS_FC4429EB8 Traes_3AL_CE5ED5B08 Traes_6AL_E308E6BC8 EPlTAEG00000001074 Traes_6DL_D77B31223
Traes_5DS_6A3EB1F87 Traes_4DL_3982EBE36 TRAES3BF037700050CFD_g Traes_2DS_27815875C Traes_2BL_A77ABD51C EPlTAEG00000001420 Traes_2AS_3B892F6D0 Traes_7BS_97A3CD43D Traes_2AL_E7BD86A10 Traes_5AL_3E260EBAE Traes_2BS_A4743A152 Traes_3DL_7D692A7FF Traes_6DL_9B8566E29 EPlTAEG00000010079 EPlTAEG00000003386 Traes_7AL_7FE763183 EPlTAEG00000007988 Traes_4BS_4FB4784F0 Traes_6AL_6CA3E9A5E Traes_6AS_87F52F98E Traes_7BL_7C0A6AB48 Traes_5AL_07EFD5712 Traes_7DL_96244CFAD Traes_3DS_2EE065E81 Traes_7BL_C225A69C2
Traes_3AL_983CC0755 Traes_1AL_504484416 Traes_2AS_36E7DA4D3 Traes_1AS_BC63C7840 TRAES3BF032700040CFD_g Traes_3AS_C4EF0EF5E Traes_6DL_DE41879252 Traes_2DL_F3ED320E1 Traes_2BL_339DA54CB1 Traes_6DL_DEA09489A TRAES3BF083000150CFD_g Traes_2BS_900CEA95A Traes_4AL_E47637735 EPlTAEG00000008120 Traes_6DS_52B19B019 Traes_2AS_BDC82D1AD Traes_2DS_1E5B4D14C Traes_4AL_CCA8F5C73 Traes_2AS_649FE91DA EPlTAEG00000003167 EPlTAEG00000006359 Traes_5DL_B41545F281 Traes_5AL_EFB6E50C9 EPlTAEG00000005513 Traes_1DL_79A3C988D
Traes_5AL_6FD9AE7EB Traes_5DL_B4E5C2B14 TRAES3BF115000160CFD_g Traes_6AS_490BEC276 EPlTAEG00000006613 Traes_4AL_CBBD3F409 Traes_1AL_43F02DB49 Traes_4DS_4616C686D Traes_1DL_81950C4C9 TRAES3BF007300060CFD_g Traes_2DL_50A85C4AC Traes_2BL_78A2BAD13 Traes_4BS_2966F5332 EPlTAEG00000009665 Traes_4AS_97B608F47 Traes_6AS_42E1FB04C Traes_1DL_E67EE774A Traes_4DS_65D4A471D Traes_2AL_D0D538DB8 EPlTAEG00000005557 Traes_2BL_401D13919 EPlTAEG00000004801 Traes_6BL_ABD5D7417 Traes_1BL_12E87565E Traes_5BL_72BE1350E
Traes_5BL_B4DB3EBE0 Traes_7DL_51422B86D Traes_1AL_3447123F0 EPlTAEG00000001140 Traes_6DL_69B5CEDE0 Traes_5AL_4D5D28C9F EPlTAEG00000007907 Traes_3AS_8626B96B8 Traes_1BS_7E67C6CD9 Traes_7BL_314FA64E2 Traes_4AL_EACCCE6A0 EPlTAEG00000003565 Traes_4AS_6C23CE2D6 EPlTAEG00000002971 Traes_1BS_F27DEAE52 EPlTAEG00000007248 Traes_6BS_63501534A Traes_3DL_218EB7B61 TRAES3BF113200030CFD_g Traes_6AL_8C7AD9FA0 Traes_5AS_11AF48CDC Traes_4BL_4D5D28C9F EPlTAEG00000005502 Traes_7DS_2D7FD91F3 Traes_2AS_69F454957
Traes_2BL_BEE3E7AAF Traes_6DS_1CEB2385D EPlTAEG00000002934 Traes_7BL_AE0BEF1BE Traes_5DS_5E08B7D03 Traes_4DS_282F40A4B1 EPlTAEG00000009476 Traes_5DL_6D98013E7 EPlTAEG00000005984 Traes_5DL_4DB54FD3E Traes_6DL_8D3F996F5 Traes_7DL_494A7D0A8 Traes_3DL_A07097663 Traes_2BS_2DA1E1305 Traes_7DL_8214CCC3D Traes_2DS_E36A0CA72 Traes_5AL_379A06E3E Traes_2BL_D6CFA1AA6 Traes_1DS_18F13A3DD TRAES3BF090300170CFD_g Traes_4AS_5D27D310D Traes_5AS_EEF57075D3 Traes_5BL_D0D538DB8 Traes_4DS_96D5E1B16 Traes_6DL_0A92A2224
EPlTAEG00000003584 TRAES3BF099900040CFD_g TRAES3BF083000170CFD_g Traes_6DS_C59479AB5 TRAES3BF047500040CFD_g Traes_4AL_7686588D9 Traes_2BS_03D9A89F8 Traes_7DS_7BEE13DD1 Traes_2DL_669D53EFD Traes_5BL_04A75061D Traes_2AL_01E6C08C0 Traes_5BL_0D0ED345E Traes_3B_C92B3E8C0 Traes_1AL_3C8551005 Traes_4DL_AE2DBF8AE Traes_7AL_8558B09D8 Traes_6DL_399AD9C7F EPlTAEG00000000252 Traes_2BL_C7F69725E Traes_2DL_1EA41EBF9 Traes_3AL_AF6C467BF Traes_1AL_C544E6828 TRAES3BF050800120CFD_g Traes_6AS_F8A11E678 Traes_3DS_BE34262CD
EPlTAEG00000001963 Traes_7AS_10A9A261D EPlTAEG00000002362 Traes_6AL_708A5332C TRAES3BF159000020CFD_g Traes_4AL_83D9333FE Traes_6DL_E86DB6C5A EPlTAEG00000003751 EPlTAEG00000007796 Traes_5DS_16F2A41E2 Traes_7AS_AC1EE309F Traes_3DL_740865E24 Traes_2BL_A7CCE64F5 Traes_5BL_DEA3A6241 Traes_7DL_EC536CF1C EPlTAEG00000001410 Traes_6AS_B86F742A9 Traes_2BS_0A92A2224 Traes_7BL_3BD6B2675 EPlTAEG00000006978 Traes_4DL_0DA7ADE7E Traes_1BL_4D5D28C9F Traes_5AL_DC975C4DB Traes_2DS_92CD17C1F Traes_2BL_B2EC5535B
EPlTAEG00000006859 Traes_4AS_DA5C35199 Traes_1AS_6EDAD815E Traes_2AL_542D2AEE4 EPlTAEG00000000254 Traes_6AL_5D27D310D Traes_7BL_AA4AFFA61 TRAES3BF042200020CFD_g EPlTAEG00000003921 Traes_6AS_DCB0B1349 Traes_3AS_81D3150B4 Traes_5AL_D46B0E9E6 Traes_3AL_ECB22EB54 Traes_7AS_631C3D862 Traes_7DL_AAAA8E765 Traes_3AL_67ABEAAD4 Traes_2AS_8BC308EEE Traes_2DS_940443F8E Traes_4AL_C36A3933F Traes_6DL_04138FE4F Traes_4BL_28D720C85 Traes_1AL_7E05D3432 Traes_5BL_105100E89 Traes_5BL_52756BBE2 EPlTAEG00000008630
Traes_2AL_FBEB6D7E5 Traes_4BS_E85C954E5 Traes_4DS_707D00778 Traes_2BL_F87C80EDA Traes_3AL_A306585EF Traes_2AL_FEB1AE997 Traes_4BL_5D2BA5BC4 Traes_6DL_722AA06AB Traes_5BS_6D6F7ED77 Traes_2BS_F3081C551 Traes_5AL_0C73C50BA Traes_2AL_EF4969204 Traes_7AS_378A12AA9 Traes_5BL_B8C0165D2 Traes_1AL_C5C626CD4 EPlTAEG00000003418 Traes_6AS_780A2A747 Traes_2BL_AAF07AFAD Traes_5BS_7E933EBDC Traes_5BL_67973C9D9 EPlTAEG00000003206 Traes_7AS_03F466DDB EPlTAEG00000003507 Traes_6DL_45C5B4A54 Traes_5BL_48682C862
TRAES3BF069600290CFD_g Traes_7DL_996E054DB Traes_6AS_354D660A2 EPlTAEG00000010116 Traes_7AS_160EEE9A4 Traes_4BL_4028323CA Traes_4AL_F4DF89084 Traes_2BS_A778DEE4C Traes_4DL_FFFB7CE7F Traes_4AL_02F7D1B1F TRAES3BF032600010CFD_g TRAES3BF012500120CFD_g Traes_2DS_84B0CA33E Traes_4BL_E3029DC13 Traes_6AL_D93FFC55E Traes_7AS_1FF425026 Traes_2AS_59A09FAE0 Traes_3DL_DB4F4CB29 EPlTAEG00000001883 Traes_6DL_2681D03BD Traes_3DS_8AA7FD8E5 Traes_4AS_9FBB8D86B Traes_6AL_548F0A3FB Traes_3AS_0C2C53C45 Traes_2BL_FEE68EF64
Traes_5BL_1B77788A3 Traes_3AL_BE23D2646 Traes_2DS_46D766017 Traes_6DL_DA3DF4D66 Traes_6DS_F374801EC Traes_7BL_956842621 Traes_6DL_452EBA488 Traes_4AL_A0F5C538C Traes_5BL_7DD96EC3F Traes_7BS_721120525 Traes_2BS_4028323CA Traes_2BL_4D5D28C9F Traes_4AL_D34690DFF Traes_4AS_4C193E9D9 EPlTAEG00000001734 Traes_2DS_08BEDE76B Traes_5DL_4FB0ED212 EPlTAEG00000003256 Traes_6AL_51C78D35E EPlTAEG00000003581 Traes_3DS_F12FD0416 Traes_1AS_8239285B7 Traes_4AL_949964316 Traes_6AL_F7B9B052B Traes_1BL_B4D15E522
Traes_6BS_B9922878B Traes_3AL_CC0F71D92 Traes_2AS_AF1D10B40 Traes_7DS_1806D362F Traes_3AS_8ACFB4CCE Traes_1DL_A5FD05D0B Traes_5DS_5EB7F26C0 EPlTAEG00000001687 Traes_6BL_79F146A90 Traes_5AL_A71D343EC Traes_7DS_434092F63 Traes_7DL_9C6AE3E5E Traes_7BS_503AEF8A6 Traes_2AS_B5A6B1C99 Traes_2AL_2352B91A3 Traes_7DL_1EF421EF3 EPlTAEG00000008941 Traes_2DS_45F92FDF3 Traes_6AS_0007CA8D6 Traes_4AS_5D27D310D1 Traes_1BS_56A821554 Traes_6DL_D138ABD41 Traes_6BS_FE119B025 Traes_3DL_CDA318B17 Traes_1DL_E209C2538
Traes_3AS_FAF3FEF4C Traes_3AS_0D986B41D EPlTAEG00000000299 Traes_4DL_00D4C6119 Traes_7DS_479D8CB9E EPlTAEG00000008628 EPlTAEG00000000816 Traes_5AS_1098CE9FE Traes_6DL_3B8B49732 Traes_5AS_A21865D2A EPlTAEG00000000491 Traes_5AL_25E0582AF EPlTAEG00000007021 Traes_7BS_4306A478C Traes_2AL_0553F7051 Traes_2BL_81992827D Traes_3AS_442C24C98 EPlTAEG00000010042 Traes_5BL_049CEBA72 Traes_4AL_8EFA8C4E2 Traes_3AL_68E3CD96E Traes_1AL_4D668D012 Traes_3DL_FA61B3F94 Traes_2AL_FBFF53A11 TRAES3BF032800010CFD_g
Traes_6AS_4FE7F18F3 EPlTAEG00000009172 Traes_4BL_957013F99 EPlTAEG00000008956 Traes_2AL_A621EC384 Traes_2BS_F1274224E EPlTAEG00000006804 EPlTAEG00000000365 Traes_5BL_EEB3CA8B6 EPlTAEG00000009412 Traes_5BL_A38A42820 EPlTAEG00000004637 TRAES3BF009400020CFD_g Traes_1DS_EDBC5757C EPlTAEG00000006987 Traes_4AS_539CE8F90 Traes_3AL_1FE30CADD Traes_1AL_629D67563 EPlTAEG00000003852 Traes_5AL_4C0E79FCA Traes_5BL_DAE1BD995 Traes_2BS_51FFCC23A Traes_5BS_67158920B1 Traes_5BL_9282A3E81 Traes_2BL_75EC2BDA9
Traes_2AL_E3E85F489 Traes_5DS_BCFEB528C Traes_1BL_4358276F7 Traes_2BS_FCA111C09 Traes_7DS_EF5DEDD5E Traes_2BS_F164B8CB9 Traes_5DL_130F4D1F9 Traes_1BL_2855AB657 EPlTAEG00000009030 Traes_2DS_F7838BDB7 Traes_4DS_C945D27BF Traes_1AL_B1670498C Traes_2AS_32FC7017A Traes_7DL_F765BC51F Traes_7AL_C81A9E290 Traes_2AS_518EB6304
